Organism: Helicobacter ailurogastricus. Proteins placed by automatic annotation (unreviewed entries).

Sub-pathway: CoA from (R)-pantothenate
Step 1 of 5: pantothenate kinase (EC 2.7.1.33). Genes: HAL011_15530 (A0A0K2X7P5)
  (R)-pantothenate + ATP = (R)-4'-phosphopantothenate + ADP + H(+) [RHEA:16373]
Step 3 of 5: phosphopantothenoylcysteine decarboxylase (EC 4.1.1.36); phosphopantothenate--cysteine ligase (CTP) (EC 6.3.2.5). Genes: coaBC (HAL011_02290, A0A0K2X7W4)
  N-[(R)-4-phosphopantothenoyl]-L-cysteine + H(+) = (R)-4'-phosphopantetheine + CO2 [RHEA:16793]
  (R)-4'-phosphopantothenate + L-cysteine + CTP = N-[(R)-4-phosphopantothenoyl]-L-cysteine + CMP + diphosphate + H(+) [RHEA:19397]
Step 4 of 5: pantetheine-phosphate adenylyltransferase (EC 2.7.7.3). Genes: coaD (HAL011_13540, A0A0K2X7H3)
  (R)-4'-phosphopantetheine + ATP + H(+) = 3'-dephospho-CoA + diphosphate [RHEA:19801]
Step 5 of 5: dephospho-CoA kinase (EC 2.7.1.24). Genes: coaE (HAL011_06940, A0A0K2XI60)
  3'-dephospho-CoA + ATP = ADP + CoA + H(+) [RHEA:18245]

Pathway: coenzyme A biosynthesis (cofactor biosynthesis) in Helicobacter ailurogastricus.
